A KEGG organism pathway
Organism: Kineothrix sedimenti (Prokaryotes > Bacteria > Clostridia > Kineothrix)
Genes are placed on KEGG's reference pathway by orthology. The organism may not use every step.
Only part of this genome's gene assignments is listed here.

Interactions and regulation (reference wiring, genes placed by orthology)
  Key: -> activation, -| inhibition, => induced expression, =| repressed expression, --- binding, -+- dissociation, ..> indirect effect, -/- lost interaction, ... state change.
  Vancomycin is linked to vanS (relation type not given)
  vanS -> vanR (phosphorylation)
  vanR => vanG

Genes
  mraY (V6984_14400): phospho-N-acetylmuramoyl-pentapeptide-transferase [K01000; EC 2.7.8.13]
  vanT (V6984_01375): alanine racemase [K01775; EC 5.1.1.1]
  alr (V6984_13595): alanine racemase [K01775; EC 5.1.1.1]
  murF (V6984_02175): UDP-N-acetylmuramoyl-tripeptide--D-alanyl-D-alanine ligase [K01929; EC 6.3.2.10]
  vanR (V6984_01355): two-component system, OmpR family, response regulator VanR [K18349]
  vanS (V6984_01360): two-component system, OmpR family, sensor histidine kinase VanS [K18350; EC 2.7.13.3]
  vanG (V6984_01370): D-alanine---D-serine ligase [K18856; EC 6.3.2.35]

The pathway described above: Vancomycin resistance - Kineothrix sedimenti
KEGG pathway ksi01502
Class: Human Diseases > Drug resistance: antimicrobial
